Pathway: Vitamin B6 metabolism - Kribbella sp. CA-293567
KEGG pathway kri00750
Organism: Kribbella sp. CA-293567 (Prokaryotes > Bacteria > Actinomycetota > Kribbella)
The steps and any description are KEGG's general ones. This genome's genes are matched to them by orthology.
Only part of this genome's gene assignments is listed here.
Class: Metabolism > Metabolism of cofactors and vitamins

Reactions:
* 2-Oxo-3-hydroxy-4-phosphobutanoate <=> O-Phospho-4-hydroxy-L-threonine. O-Phospho-4-hydroxy-L-threonine + 2-Oxoglutarate <=> 2-Oxo-3-hydroxy-4-phosphobutanoate + L-Glutamate (R05085, EC 2.6.1.52). Catalysed by phosphoserine aminotransferase: serC (OX958_07385).
* Pyridoxine phosphate => Pyridoxal phosphate. Pyridoxine phosphate + Oxygen <=> Hydrogen peroxide + Pyridoxal phosphate (R00278, EC 1.4.3.5). Catalysed by pyridoxamine 5'-phosphate oxidase: pdxH (OX958_07405).
* D-Ribose 5-phosphate + D-Glyceraldehyde 3-phosphate + L-Glutamine => Pyridoxal phosphate. D-Ribose 5-phosphate + D-Glyceraldehyde 3-phosphate + L-Glutamine <=> Pyridoxal phosphate + L-Glutamate + 3 H2O + Orthophosphate (R10089, EC 4.3.3.6). Catalysed by pyridoxal 5'-phosphate synthase pdxS subunit: pdxS (OX958_14595); pyridoxal 5'-phosphate synthase pdxT subunit: pdxT (OX958_14605).
* O-Phospho-4-hydroxy-L-threonine => 4-Hydroxy-L-threonine. O-Phospho-4-hydroxy-L-threonine + H2O <=> 4-Hydroxy-L-threonine + Orthophosphate (R05086, EC 4.2.3.1). Catalysed by threonine synthase: thrC (OX958_11475), thrC (OX958_30360).
* Pyridoxal => Pyridoxal phosphate. ATP + Pyridoxal <=> ADP + Pyridoxal phosphate (R00174, EC 2.7.1.35). Catalysed by pyridoxine kinase: pdxY (OX958_13195).
* Pyridoxine <=> Pyridoxal. Pyridoxine + Oxygen <=> Pyridoxal + Hydrogen peroxide (R01711, EC 1.4.3.5). Catalysed by pyridoxamine 5'-phosphate oxidase: pdxH.
* Pyridoxine => Pyridoxine phosphate. ATP + Pyridoxine <=> ADP + Pyridoxine phosphate (R01909, EC 2.7.1.35). Catalysed by pyridoxine kinase: pdxY.
* Pyridoxamine phosphate => Pyridoxal phosphate. Pyridoxamine phosphate + H2O + Oxygen <=> Pyridoxal phosphate + Ammonia + Hydrogen peroxide (R00277, EC 1.4.3.5). Catalysed by pyridoxamine 5'-phosphate oxidase: pdxH.
* Pyridoxamine <=> Pyridoxal. Pyridoxamine + H2O + Oxygen <=> Pyridoxal + Ammonia + Hydrogen peroxide (R01710, EC 1.4.3.5). Catalysed by pyridoxamine 5'-phosphate oxidase: pdxH.
* Pyridoxamine => Pyridoxamine phosphate. ATP + Pyridoxamine <=> ADP + Pyridoxamine phosphate (R02493, EC 2.7.1.35). Catalysed by pyridoxine kinase: pdxY.

Modules complete in this genome:
* Pyridoxal phosphate biosynthesis, R5P + glyceraldehyde-3P + glutamine => pyridoxal-P (M00916)
